MapMan bin: Cell wall organisation > pectin > homogalacturonan > modification and degradation > pectin methylesterase
Species: Glycine max
Database: MapMan bin assignment (MapMan store resource 533)
Identifier: 21.3.1.2.1
Parent bin: Cell wall organisation > pectin > homogalacturonan > modification and degradation

Genes assigned to this bin (123):
LOC100808559, LOC100777500, LOC100810031, glyma.04g119300, LOC100789650, LOC100776412, LOC100793314, LOC100815015, LOC100816036, LOC100786124, LOC100800971, LOC100802832, LOC100780568, LOC100798620, LOC100806133, LOC100776623, LOC100800413, LOC100810329, LOC100812850, LOC100781697, LOC100775246, LOC100801686, LOC100820142, LOC100808236, glyma.09g003800,
LOC100819252, LOC100804220, LOC100786786, LOC100787453, LOC100306177, LOC100801231, LOC100795636, LOC100775225, LOC100803932, LOC100819641, LOC100816802, LOC100803527, LOC100793904, LOC100794948, LOC100796485, LOC100793773, LOC100820023, LOC100817350, LOC100790729, LOC100776244, LOC100802102, glyma.15g183800, LOC100784679, LOC100786427, LOC100813592,
LOC100801141, LOC100785214, glyma.05g190400, LOC102665651, LOC100808802, LOC100820068, LOC100817924, LOC106796002, LOC100814987, LOC100815836, LOC100777691, LOC100811152, LOC100792852, LOC100783964, LOC100819675, LOC100802034, LOC100816503, glyma.07g046000, LOC100815272, LOC100795439, LOC100816190, LOC100782892, glyma.10g017100, LOC100781507, LOC100802881,
LOC100783428, LOC100784682, LOC106796378, LOC100816908, LOC100810565, LOC100775404, LOC100792319, glyma.14g014500, LOC100792847, LOC100812950, glyma.13g186000, LOC100800737, LOC100793421, LOC100812756, LOC100776752, LOC100820556, LOC100810853, LOC100801813, LOC100810815, LOC100800194, glyma.17g044600, LOC100776781, LOC102665007, LOC100794799, LOC100776969,
glyma.04g119200, LOC102666380, glyma.15g150800, LOC106794147, glyma.03g234100, LOC100810741, LOC100813051, LOC100813174, glyma.16g068600, glyma.19g025500, LOC100796327, LOC102665195, LOC100807908, LOC100813382, LOC100790786, LOC100775898, glyma.02g009900, LOC100810259, LOC100807628, LOC100784642, LOC100816529, LOC100806629, LOC100792967
